A KEGG organism pathway
Organism: Candidatus Hodgkinia cicadicola TETULN (Prokaryotes > Bacteria > Alphaproteobacteria > Hodgkinia)
The steps and any description are KEGG's general ones. This genome's genes are matched to them by orthology.

Genes:
HCTETULN_093: tRNA-Met [K14230]
HCTETULN_095: tRNA-Met [K14230]
HCTETULN_134: tRNA-Met [K14230]
dnaK (HCTETULN_122): Heat shock protein 70 [K04043]
groL (HCTETULN_152): chaperonin GroEL [K04077; EC 5.6.1.7]

This pathway is Integrated stress response (ISR) signaling pathway - Candidatus Hodgkinia cicadicola TETULN.
KEGG pathway hct04156
Class: Cellular Processes > Cell growth and death
